One subsystem of 16bestgem Ectocarpus crouaniorum 2c MALE, a genome-scale metabolic model of Ectocarpus crouaniorum: 4 reactions and 16 genes.

- UDP-N-acetyl-α-D-glucosamine + Man5(GlcNAc)2-[protein] (isomer 5A1,2) => H+ + Man5(GlcNAc)3-[protein] + UDP in the cytosol. 2.4.1.101-RXN, encoded by (E_crouaniorum_2c_M_contig3_9085_1) or (E_crouaniorum_2c_M_contig29_8564_1).
- UDP-N-acetyl-α-D-glucosamine + Man3(GlcNAc)4-[protein] => H+ + a {β-D-GlcNAc-(1→2)-[β-D-GlcNAc-(1→4)]-α-D-Man-(1→3)-[β-D-GlcNAc-(1→2)-α-D-Man-(1→6)]-β-D-Man-(1→4)-β-D-GlcNAc-(1→4)-β-D-GlcNAc}-N-Asn-[protein] + UDP in the cytosol. GnTIV, encoded by (E_crouaniorum_2c_M_contig3_9199_1) or (E_crouaniorum_2c_M_contig13_2488_1) or (E_crouaniorum_2c_M_contig14_2766_1).
- UDP-N-acetyl-α-D-glucosamine + a {β-D-GlcNAc-(1→2)-[β-D-GlcNAc-(1→4)]-α-D-Man-(1→3)-[β-D-GlcNAc-(1→2)-α-D-Man-(1→6)]-β-D-Man-(1→4)-β-D-GlcNAc-(1→4)-β-D-GlcNAc}-N-Asn-[protein] => a {β-D-GlcNAc-(1→2)-[β-D-GlcNAc-(1→4)]-α-D-Man-(1→3)-[β-D-GlcNAc-(1→2)-[β-D-GlcNAc-(1→6)]-α-D-Man-(1→6)]-β-D-Man-(1→4)-β-D-GlcNAc-(1→4)-β-D-GlcNAc}-N-Asn-[protein] + H+ + UDP in the cytosol. GnTV, encoded by E_crouaniorum_2c_M_contig19_4911_1.
- GDP-β-L-fucose + Man3(GlcNAc)4-[protein] => an N4-{β-D-GlcNAc-(1→2)-α-D-Man-(1→3)-[β-D-GlcNAc-(1→2)-α-D-Man-(1→6)]-β-D-Man-(1→4)-β-D-GlcNAc-(1→4)-[α-L-Fuc-(1→6)]-β-D-GlcNAc}-N-Asn-[protein] + GDP + H+ in the cytosol. FucT, encoded by (E_crouaniorum_2c_M_contig12_2066_1) or (E_crouaniorum_2c_M_contig63_15948_1) or (E_crouaniorum_2c_M_contig52_14648_1 and E_crouaniorum_2c_M_contig1_363_1) or (E_crouaniorum_2c_M_contig1_365_1) or (E_crouaniorum_2c_M_contig26_7773_1) or (E_crouaniorum_2c_M_contig1_372_1) or (E_crouaniorum_2c_M_contig50_14491_1) or (E_crouaniorum_2c_M_contig32_9847_1) or (E_crouaniorum_2c_M_contig1_370_1) or (E_crouaniorum_2c_M_contig52_14648_1 and E_crouaniorum_2c_M_contig1_372_1 and E_crouaniorum_2c_M_contig1_363_1 and E_crouaniorum_2c_M_contig1_365_1 and E_crouaniorum_2c_M_contig1_370_1) or (E_crouaniorum_2c_M_contig52_14648_1 and E_crouaniorum_2c_M_contig1_372_1 and E_crouaniorum_2c_M_contig1_363_1 and E_crouaniorum_2c_M_contig1_365_1 and E_crouaniorum_2c_M_contig63_15948_1 and E_crouaniorum_2c_M_contig1_370_1) or (E_crouaniorum_2c_M_contig1_363_1) or (E_crouaniorum_2c_M_contig52_14648_1 and E_crouaniorum_2c_M_contig1_372_1 and E_crouaniorum_2c_M_contig32_9847_1 and E_crouaniorum_2c_M_contig1_363_1 and E_crouaniorum_2c_M_contig1_365_1 and E_crouaniorum_2c_M_contig63_15948_1 and E_crouaniorum_2c_M_contig1_370_1 and E_crouaniorum_2c_M_contig12_2066_1 and E_crouaniorum_2c_M_contig26_7773_1 and E_crouaniorum_2c_M_contig50_14491_1) or (E_crouaniorum_2c_M_contig52_14648_1).

Genes: E_crouaniorum_2c_M_contig3_9085_1, E_crouaniorum_2c_M_contig29_8564_1, E_crouaniorum_2c_M_contig3_9199_1, E_crouaniorum_2c_M_contig13_2488_1, E_crouaniorum_2c_M_contig14_2766_1, E_crouaniorum_2c_M_contig19_4911_1, E_crouaniorum_2c_M_contig12_2066_1, E_crouaniorum_2c_M_contig63_15948_1, E_crouaniorum_2c_M_contig52_14648_1, E_crouaniorum_2c_M_contig1_363_1, E_crouaniorum_2c_M_contig1_365_1, E_crouaniorum_2c_M_contig26_7773_1, E_crouaniorum_2c_M_contig1_372_1, E_crouaniorum_2c_M_contig50_14491_1, E_crouaniorum_2c_M_contig32_9847_1, E_crouaniorum_2c_M_contig1_370_1

Subsystem: complex N-linked glycan biosynthesis (vertebrates)